A KEGG organism pathway
Organism: Planococcus dechangensis (Prokaryotes > Bacteria > Bacilli > Planococcus)
Genes are placed on KEGG's reference pathway by orthology. The organism may not use every step.

## Reaction sequence 1 (genes listed for only part of it)
1) L-Aspartate => 4-Phospho-L-aspartate. ATP + L-Aspartate <=> ADP + 4-Phospho-L-aspartate (R00480, EC 2.7.2.4). Catalysed by aspartate kinase: H1Q58_06810, H1Q58_11305.
2) 4-Phospho-L-aspartate => L-Aspartate 4-semialdehyde. L-Aspartate 4-semialdehyde + Orthophosphate + NADP+ <=> 4-Phospho-L-aspartate + NADPH + H+ (R02291, EC 1.2.1.11). Catalysed by aspartate-semialdehyde dehydrogenase: H1Q58_09860.
3) L-Aspartate 4-semialdehyde <=> L-Homoserine. L-Homoserine + NAD+ <=> L-Aspartate 4-semialdehyde + NADH + H+ (R01773, EC 1.1.1.3). Catalysed by homoserine dehydrogenase: H1Q58_04545, H1Q58_11300. Alternatively: L-Homoserine + NADP+ <=> L-Aspartate 4-semialdehyde + NADPH + H+ (R01775, EC 1.1.1.3). Catalysed by homoserine dehydrogenase: H1Q58_04545, H1Q58_11300.
4) L-Homoserine <=> O-Succinyl-L-homoserine. Succinyl-CoA + L-Homoserine <=> CoA + O-Succinyl-L-homoserine (R01777, EC 2.3.1.46). Catalysed by homoserine O-acetyltransferase/O-succinyltransferase: H1Q58_13755.
5) O-Succinyl-L-homoserine => L-Cystathionine. O-Succinyl-L-homoserine + L-Cysteine <=> L-Cystathionine + Succinate (R03260, EC 2.5.1.48). Catalysed by cystathionine gamma-synthase: H1Q58_04535, H1Q58_11090, H1Q58_11555.
6) From the product of step 3: L-Homoserine => O-Phospho-L-homoserine. ATP + L-Homoserine <=> ADP + O-Phospho-L-homoserine (R01771, EC 2.7.1.39). Catalysed by homoserine kinase: H1Q58_11290.
7) O-Phospho-L-homoserine => L-Cystathionine. Reaction R13363. No gene is listed for this step.
8) L-Cystathionine => L-Homocysteine. L-Cystathionine + H2O <=> L-Homocysteine + Ammonia + Pyruvate (R01286, EC 4.4.1.13). Catalysed by cysteine-S-conjugate beta-lyase: H1Q58_11560; cysteine-S-conjugate beta-lyase: H1Q58_05950, H1Q58_11925.
9) L-Homocysteine => L-Methionine. 5-Methyltetrahydrofolate + L-Homocysteine <=> Tetrahydrofolate + L-Methionine (R00946, EC 2.1.1.13). Catalysed by 5-methyltetrahydrofolate--homocysteine methyltransferase: metH (H1Q58_03060); methionine synthase / methylenetetrahydrofolate reductase (NADH): H1Q58_03055.

## Reaction sequence 2
1) L-Methionine => S-Adenosyl-L-methionine. Orthophosphate + Diphosphate + S-Adenosyl-L-methionine <=> ATP + L-Methionine + H2O (R00177, EC 2.5.1.6). Catalysed by S-adenosylmethionine synthetase: H1Q58_06205.
2) S-Adenosyl-L-methionine <=> S-Adenosyl-L-homocysteine (R10404, EC 2.1.1.-). Catalysed by putative AdoMet-dependent methyltransferase: H1Q58_13520.
3) S-Adenosyl-L-homocysteine => S-Ribosyl-L-homocysteine. S-Adenosyl-L-homocysteine + H2O <=> S-Ribosyl-L-homocysteine + Adenine (R00194, EC 3.2.2.9). Catalysed by adenosylhomocysteine nucleosidase: mtnN (H1Q58_07260).
4) S-Ribosyl-L-homocysteine => L-Homocysteine. S-Ribosyl-L-homocysteine <=> (S)-4,5-Dihydroxypentane-2,3-dione + L-Homocysteine (R01291, EC 4.4.1.21). Catalysed by S-ribosylhomocysteine lyase: H1Q58_13515.
5) L-Homocysteine => L-Cystathionine. O-Acetyl-L-serine + L-Homocysteine <=> L-Cystathionine + Acetate (R10305, EC 2.5.1.134). Catalysed by cystathionine beta-synthase (O-acetyl-L-serine): H1Q58_13510.
6) L-Cystathionine <=> L-Cysteine. L-Cystathionine + H2O <=> L-Cysteine + Ammonia + 2-Oxobutanoate (R01001, EC 4.4.1.1). Catalysed by cystathionine gamma-lyase / homocysteine desulfhydrase: H1Q58_13505.

## Reaction sequence 3
1) L-Serine <=> O-Acetyl-L-serine. L-Serine + Acetyl-CoA <=> O-Acetyl-L-serine + CoA (R00586, EC 2.3.1.30). Catalysed by serine O-acetyltransferase: cysE (H1Q58_00520).
2) O-Acetyl-L-serine + Hydrogen sulfide => L-Cysteine. O-Acetyl-L-serine + Hydrogen sulfide <=> L-Cysteine + Acetate (R00897, EC 2.5.1.47). Catalysed by cysteine synthase: cysK (H1Q58_00360), cysK (H1Q58_04390).

## Reaction sequence 4 (genes listed for only part of it)
1) L-Methionine => S-Adenosyl-L-methionine. Reaction R00177 (H1Q58_06205), as in step 1 of reaction sequence 2.
2) S-Adenosyl-L-methionine => S-Adenosylmethioninamine. S-Adenosyl-L-methionine + H+ <=> S-Adenosylmethioninamine + CO2 (R00178, EC 4.1.1.50). Catalysed by S-adenosylmethionine decarboxylase: H1Q58_06655.
3) S-Adenosylmethioninamine => 5'-Methylthioadenosine. S-Adenosylmethioninamine + Putrescine <=> 5'-Methylthioadenosine + Spermidine (R01920, EC 2.5.1.16). Catalysed by spermidine synthase: speE (H1Q58_13360).
4) 5'-Methylthioadenosine => 5-Methylthio-D-ribose. 5'-Methylthioadenosine + H2O <=> Adenine + 5-Methylthio-D-ribose (R01401, EC 3.2.2.9). Catalysed by adenosylhomocysteine nucleosidase: mtnN.
5) 5-Methylthio-D-ribose => S-Methyl-5-thio-D-ribose 1-phosphate. ATP + 5-Methylthio-D-ribose <=> ADP + S-Methyl-5-thio-D-ribose 1-phosphate (R04143, EC 2.7.1.100). Catalysed by 5-methylthioribose kinase: mtnK (H1Q58_12310).
  Alternative to steps 4-5: 5'-Methylthioadenosine => S-Methyl-5-thio-D-ribose 1-phosphate. 5'-Methylthioadenosine + Orthophosphate <=> Adenine + S-Methyl-5-thio-D-ribose 1-phosphate (R01402, EC 2.4.2.28). Catalysed by purine-nucleoside/S-methyl-5'-thioadenosine phosphorylase / adenosine deaminase: H1Q58_15930.
6) S-Methyl-5-thio-D-ribose 1-phosphate <=> S-Methyl-5-thio-D-ribulose 1-phosphate (R04420, EC 5.3.1.23). Catalysed by methylthioribose-1-phosphate isomerase: mtnA (H1Q58_12315).
7) S-Methyl-5-thio-D-ribulose 1-phosphate => 2,3-Diketo-5-methylthiopentyl-1-phosphate. Reaction R07392. No gene is listed for this step.
8) 2,3-Diketo-5-methylthiopentyl-1-phosphate => 2-Hydroxy-3-keto-5-methylthiopentenyl-1-phosphate. Reaction R07393. No gene is listed for this step.
9) 2-Hydroxy-3-keto-5-methylthiopentenyl-1-phosphate => 1,2-Dihydroxy-5-(methylthio)pent-1-en-3-one. Reaction R07394. No gene is listed for this step.
10) 1,2-Dihydroxy-5-(methylthio)pent-1-en-3-one => 4-Methylthio-2-oxobutanoic acid. Reaction R07364. No gene is listed for this step.
11) 4-Methylthio-2-oxobutanoic acid <=> L-Methionine. L-Glutamine + 4-Methylthio-2-oxobutanoic acid <=> 2-Oxoglutaramate + L-Methionine (R12507, EC 2.6.1.117). Catalysed by L-glutamine---4-(methylsulfanyl)-2-oxobutanoate aminotransferase: H1Q58_14280.

## Further reactions
  L-Methionine => Methanethiol. L-Methionine + H2O <=> Methanethiol + Ammonia + 2-Oxobutanoate (R00654, EC 4.4.1.11). Catalysed by methionine-gamma-lyase: megL (H1Q58_06430).
  Methanethiol => L-Methionine. O-Acetyl-L-homoserine + Methanethiol <=> L-Methionine + Acetate (R00651, EC 2.5.1.49). Catalysed by O-acetylhomoserine (thiol)-lyase: H1Q58_13760.
  L-Homoserine => O-Acetyl-L-homoserine. Acetyl-CoA + L-Homoserine <=> CoA + O-Acetyl-L-homoserine (R01776, EC 2.3.1.31). Catalysed by homoserine O-acetyltransferase/O-succinyltransferase: H1Q58_13755.
  O-Acetyl-L-homoserine => L-Homocysteine. O-Acetyl-L-homoserine + Hydrogen sulfide <=> L-Homocysteine + Acetate (R01287, EC 2.5.1.49). Catalysed by O-acetylhomoserine (thiol)-lyase: H1Q58_13760.
  O-Acetyl-L-homoserine => L-Homocysteine. O-Acetyl-L-homoserine + Thiosulfate + Thioredoxin + H+ <=> L-Homocysteine + Sulfite + Thioredoxin disulfide + Acetate (R02026). Catalysed by cystathionine gamma-synthase: H1Q58_04535, H1Q58_11090, H1Q58_11555; O-acetylhomoserine (thiol)-lyase: H1Q58_13760.
  O-Acetyl-L-homoserine => L-Cystathionine. O-Acetyl-L-homoserine + L-Cysteine <=> L-Cystathionine + Acetate (R03217, EC 2.5.1.48). Catalysed by cystathionine gamma-synthase: H1Q58_04535, H1Q58_11090, H1Q58_11555.
  O-Succinyl-L-homoserine => 2-Oxobutanoate. O-Succinyl-L-homoserine + H2O <=> 2-Oxobutanoate + Succinate + Ammonia (R00999, EC 2.5.1.48). Catalysed by cystathionine gamma-synthase: H1Q58_04535, H1Q58_11090, H1Q58_11555.
  2-Oxobutanoate <=> (S)-2-Aminobutanoate. (S)-2-Aminobutanoate + 2-Oxoglutarate <=> 2-Oxobutanoate + L-Glutamate (R10991, EC 2.6.1.42). Catalysed by branched-chain amino acid aminotransferase: ilvE (H1Q58_00620), H1Q58_15920.
  O-Succinyl-L-homoserine => L-Homocysteine. O-Succinyl-L-homoserine + Hydrogen sulfide <=> L-Homocysteine + Succinate (R01288, EC 2.5.1.48). Catalysed by cystathionine gamma-synthase: H1Q58_04535, H1Q58_11090, H1Q58_11555.
  L-Cysteine <=> Pyruvate. L-Cysteine + H2O <=> Hydrogen sulfide + Pyruvate + Ammonia (R00782, EC 4.4.1.1, 4.4.1.13). Catalysed by cysteine-S-conjugate beta-lyase: H1Q58_11560; cysteine-S-conjugate beta-lyase: H1Q58_05950, H1Q58_11925; cystathionine gamma-lyase / homocysteine desulfhydrase: H1Q58_13505.
  3-Sulfino-L-alanine => 3-Sulfinylpyruvate. 3-Sulfino-L-alanine + 2-Oxoglutarate <=> 3-Sulfinylpyruvate + L-Glutamate (R02619, EC 2.6.1.1). Catalysed by aspartate aminotransferase: H1Q58_09220.
  Mercaptopyruvate => Pyruvate. Mercaptopyruvate + Thioredoxin <=> Hydrogen sulfide + Pyruvate + Thioredoxin disulfide (R03105, EC 2.8.1.2). Catalysed by thiosulfate/3-mercaptopyruvate sulfurtransferase: H1Q58_03905, H1Q58_09135.
  L-Cysteine <=> Mercaptopyruvate. L-Cysteine + 2-Oxoglutarate <=> Mercaptopyruvate + Glutamate (R00896, EC 2.6.1.1). Catalysed by aspartate aminotransferase: H1Q58_09220.
  L-Cysteate <=> 3-Sulfopyruvate. L-Cysteate + 2-Oxoglutarate <=> 3-Sulfopyruvate + L-Glutamate (R02433, EC 2.6.1.1). Catalysed by aspartate aminotransferase: H1Q58_09220.
  L-Cysteine <=> D-Cysteine (R00903, EC 5.1.1.10). Catalysed by amino-acid racemase: H1Q58_15205.
  L-Cystine => Thiocysteine. L-Cystine + H2O <=> Pyruvate + Ammonia + Thiocysteine (R02408, EC 4.4.1.1, 4.4.1.13). Catalysed by cysteine-S-conjugate beta-lyase: H1Q58_11560; cysteine-S-conjugate beta-lyase: H1Q58_05950, H1Q58_11925; cystathionine gamma-lyase / homocysteine desulfhydrase: H1Q58_13505.
  L-Serine => Dehydroalanine. L-Serine <=> Dehydroalanine + H2O (R00590, EC 4.3.1.17). Catalysed by L-serine dehydratase: sdaAA (H1Q58_10120), sdaAB (H1Q58_10125).
  3-Phosphonooxypyruvate <=> 3-Phospho-D-glycerate. 3-Phospho-D-glycerate + NAD+ <=> 3-Phosphonooxypyruvate + NADH + H+ (R01513, EC 1.1.1.95). Catalysed by D-3-phosphoglycerate dehydrogenase / 2-oxoglutarate reductase: H1Q58_14055.
  O-Phospho-L-serine => L-Cysteine. O-Phospho-L-serine + Hydrogen sulfide <=> L-Cysteine + Orthophosphate (R07274, EC 2.5.1.47). Catalysed by cysteine synthase: cysK.
  L-Methionine S-oxide => L-Methionine. L-Methionine + Thioredoxin disulfide + H2O <=> L-Methionine S-oxide + Thioredoxin (R02025, EC 1.8.4.14). Catalysed by L-methionine (R)-S-oxide reductase: H1Q58_06435.
  (2R)-3-Sulfolactate <=> 3-Sulfopyruvate. (2R)-3-Sulfolactate + NAD+ <=> 3-Sulfopyruvate + NADH + H+ (R07136, EC 1.1.1.37). Catalysed by malate dehydrogenase: mdh (H1Q58_06600).

This pathway is Cysteine and methionine metabolism - Planococcus dechangensis.
KEGG pathway pdec00270
Class: Metabolism > Amino acid metabolism

## Modules complete in this genome
  Cysteine biosynthesis, serine => cysteine (M00021)
  Methionine biosynthesis, aspartate => homoserine => methionine (M00017)
  Cysteine biosynthesis, methionine => cysteine (M00609)
